EMBL GEMs Actinokineospora enzanensis DSM 44649: Other Amino Acid Metabolism
Organism: Actinokineospora enzanensis DSM 44649
3 reactions and 3 genes.
The model file names no subsystems; reactions are grouped by the subsystem or pathway that their identifiers have in BiGG, VMH, KEGG or MetaCyc, so a group may be only a fragment of its pathway.

1. Amidase (AMID4), EC 3.5.1.4
   H2O + Acetamide → Acetate + Ammonium  (cytosol)
   Genes: WP_018686272.1

2. Choline dehydrogenase (CHOLD), EC 1.1.1.1
   Choline + NAD+ → Betaine aldehyde + H+ + NADH  (cytosol)
   Genes: WP_018681255.1

3. D amino acid oxidase (DALAOX), EC 1.4.3.3
   D-Alanine + H2O + O2 → Hydrogen peroxide + Ammonium + Pyruvate  (cytosol)
   Genes: WP_018680569.1